EMBL GEMs Thiobacillus denitrificans RG: Purine metabolism
Organism: Thiobacillus denitrificans RG
3 reactions and 1 gene.
The model file names no subsystems; reactions are grouped by the subsystem or pathway that their identifiers have in BiGG, VMH, KEGG or MetaCyc, so a group may be only a fragment of its pathway.

1. Allantoin transport in via proton symport
   Allantoin [extracellular space] + H+ [extracellular space] <-> Allantoin [cytosol] + H+ [cytosol]

2. Deoxyadenosine kinase, EC 2.7.1.76
   ATP + Deoxyadenosine -> ADP + DAMP + H+  (cytosol)

3. Deoxyguanosine kinase, EC 2.7.1.113, 2.7.1.145, 2.7.1.74
   ATP + Deoxyguanosine -> ADP + DGMP + H+  (cytosol)
   Genes: WP_059751183.1